Organism: Sporomusa ovata. Proteins placed by automatic annotation (unreviewed entries).

Sub-pathway: 7,8-diaminononanoate from 8-amino-7-oxononanoate (SAM route)
Step 1 of 1: adenosylmethionine--8-amino-7-oxononanoate transaminase (EC 2.6.1.62). Genes: bioA (SpAn4DRAFT_2739, A0A0U1KYR9)
  (8S)-8-amino-7-oxononanoate + S-adenosyl-L-methionine = S-adenosyl-4-methylsulfanyl-2-oxobutanoate + (7R,8S)-7,8-diammoniononanoate [RHEA:16861]

Sub-pathway: biotin from 7,8-diaminononanoate
Step 1 of 2: dethiobiotin synthase (EC 6.3.3.3). Genes: bioD (SpAn4DRAFT_2738, A0A0U1KXX6)
  (7R,8S)-7,8-diammoniononanoate + CO2 + ATP = (4R,5S)-dethiobiotin + ADP + phosphate + 3 H(+) [RHEA:15805]
  (7R,8S)-8-amino-7-(carboxyamino)nonanoate + ATP = (4R,5S)-dethiobiotin + ADP + phosphate + H(+) [RHEA:63684]
Step 2 of 2: biotin synthase (EC 2.8.1.6). Genes: bioB (SpAn4DRAFT_2734, A0A0U1L020)
  (4R,5S)-dethiobiotin + (sulfur carrier)-SH + 2 reduced [2Fe-2S]-[ferredoxin] + 2 S-adenosyl-L-methionine = (sulfur carrier)-H + biotin + 2 5'-deoxyadenosine + 2 L-methionine + 2 oxidized [2Fe-2S]-[ferredoxin] [RHEA:22060]

Not placed at a step:
Member: 8-amino-7-oxononanoate synthase (EC 2.3.1.47). Genes: SpAn4DRAFT_2737 (A0A0U1KXX8)
  6-carboxyhexanoyl-[ACP] + L-alanine + H(+) = (8S)-8-amino-7-oxononanoate + holo-[ACP] + CO2 [RHEA:42288]

Pathway: biotin biosynthesis (cofactor biosynthesis) in Sporomusa ovata.
